# O-Antigen nucleotide sugar biosynthesis - Weeksella virosa
KEGG pathway wvi00541
Organism: Weeksella virosa (Prokaryotes > Bacteria > Bacteroidota > Weeksella)
Genes are placed on KEGG's reference pathway by orthology. The organism may not use every step.
Class: Metabolism > Glycan biosynthesis and metabolism

CMP-KDO biosynthesis, ribulose-5P => CMP-KDO (module M00063, complete in this genome)
Step 1: D-Ribulose 5-phosphate <=> D-Arabinose 5-phosphate. D-Arabinose 5-phosphate <=> D-Ribulose 5-phosphate (R01530, EC 5.3.1.13). Catalysed by arabinose-5-phosphate isomerase: Weevi_0635.
Step 2: D-Arabinose 5-phosphate => 3-Deoxy-D-manno-octulosonate 8-phosphate. 3-Deoxy-D-manno-octulosonate 8-phosphate + Orthophosphate <=> Phosphoenolpyruvate + D-Arabinose 5-phosphate + H2O (R03254, EC 2.5.1.55). Catalysed by 2-dehydro-3-deoxyphosphooctonate aldolase (KDO 8-P synthase): Weevi_1358.
Step 3: 3-Deoxy-D-manno-octulosonate 8-phosphate => 3-Deoxy-D-manno-octulosonate. 3-Deoxy-D-manno-octulosonate 8-phosphate + H2O <=> 3-Deoxy-D-manno-octulosonate + Orthophosphate (R03350, EC 3.1.3.45). Catalysed by 3-deoxy-D-manno-octulosonate 8-phosphate phosphatase (KDO 8-P phosphatase): Weevi_0646.
Step 4: 3-Deoxy-D-manno-octulosonate => CMP-3-deoxy-D-manno-octulosonate. CTP + 3-Deoxy-D-manno-octulosonate <=> Diphosphate + CMP-3-deoxy-D-manno-octulosonate (R03351, EC 2.7.7.38). Catalysed by 3-deoxy-manno-octulosonate cytidylyltransferase (CMP-KDO synthetase): Weevi_0774.

dTDP-L-Rha biosynthesis, Glc-1P => dTDP-L-Rha (module M00793, complete in this genome)
Step 1: D-Glucose 1-phosphate => dTDP-glucose. dTTP + D-Glucose 1-phosphate <=> Diphosphate + dTDP-glucose (R02328, EC 2.7.7.24). Catalysed by glucose-1-phosphate thymidylyltransferase: Weevi_0618, Weevi_1147.
Step 2: dTDP-glucose => dTDP-4-oxo-6-deoxy-D-glucose. dTDP-glucose <=> dTDP-4-oxo-6-deoxy-D-glucose + H2O (R06513, EC 4.2.1.46). Catalysed by dTDP-glucose 4,6-dehydratase: Weevi_0620.
Step 3: dTDP-4-oxo-6-deoxy-D-glucose <=> dTDP-4-dehydro-beta-L-rhamnose (R06514, EC 5.1.3.13). Catalysed by dTDP-4-dehydrorhamnose 3,5-epimerase: Weevi_1104.
Step 4: dTDP-4-dehydro-beta-L-rhamnose => dTDP-L-rhamnose. dTDP-L-rhamnose + NADP+ <=> dTDP-4-dehydro-beta-L-rhamnose + NADPH + H+ (R02777, EC 1.1.1.133). Catalysed by dTDP-4-dehydrorhamnose reductase: Weevi_1103.

UDP-GalNAcA biosynthesis, UDP-GlcNAc => UDP-GalNAcA (module M01036, complete in this genome)
Step 1: UDP-N-acetyl-alpha-D-glucosamine => UDP-N-acetyl-2-amino-2-deoxy-D-glucuronate. UDP-N-acetyl-alpha-D-glucosamine + 2 NAD+ + H2O <=> UDP-N-acetyl-2-amino-2-deoxy-D-glucuronate + 2 NADH + 2 H+ (R00421, EC 1.1.1.136). Catalysed by UDP-N-acetyl-D-glucosamine/UDP-N-acetyl-D-galactosamine dehydrogenase: Weevi_0962.
Step 2: UDP-N-acetyl-2-amino-2-deoxy-D-glucuronate <=> UDP-N-acetyl-D-galactosaminuronic acid (R08706, EC 5.1.3.45). Catalysed by UDP-N-acetylglucosamine/UDP-N-acetyl-alpha-D-glucosaminouronate 4-epimerase: Weevi_0963.
Step 3: From the substrate of step 1: UDP-N-acetyl-alpha-D-glucosamine <=> UDP-N-acetyl-D-galactosamine (R00418, EC 5.1.3.7). Catalysed by UDP-N-acetylglucosamine/UDP-N-acetyl-alpha-D-glucosaminouronate 4-epimerase: Weevi_0963.
Step 4: UDP-N-acetyl-D-galactosamine => UDP-N-acetyl-D-galactosaminuronic acid. UDP-N-acetyl-D-galactosamine + 2 NAD+ + H2O <=> UDP-N-acetyl-D-galactosaminuronic acid + 2 NADH + 2 H+ (R06894, EC 1.1.1.-). Catalysed by UDP-N-acetyl-D-glucosamine/UDP-N-acetyl-D-galactosamine dehydrogenase: Weevi_0962.

UDP-ManNAc3NAcA biosynthesis, UDP-GlcNAc => UDP-ManNAc3NAcA (module M01035, partly present)
Step 1: UDP-N-acetyl-alpha-D-glucosamine => UDP-N-acetyl-2-amino-2-deoxy-D-glucuronate. Reaction R00421 (Weevi_0962), as in step 1 of module M01036.
Step 2: UDP-N-acetyl-2-amino-2-deoxy-D-glucuronate => UDP-2-acetamido-2-deoxy-alpha-D-ribo-hex-3-uluronate. UDP-N-acetyl-2-amino-2-deoxy-D-glucuronate + NAD+ <=> UDP-2-acetamido-2-deoxy-alpha-D-ribo-hex-3-uluronate + NADH + H+ (R10140, EC 1.1.1.335). Catalysed by UDP-N-acetyl-2-amino-2-deoxyglucuronate dehydrogenase: Weevi_1284.
Step 3: UDP-2-acetamido-2-deoxy-alpha-D-ribo-hex-3-uluronate => UDP-2-acetamido-3-amino-2,3-dideoxy-alpha-D-glucuronate. UDP-2-acetamido-2-deoxy-alpha-D-ribo-hex-3-uluronate + L-Glutamate <=> UDP-2-acetamido-3-amino-2,3-dideoxy-alpha-D-glucuronate + 2-Oxoglutarate (R10141, EC 2.6.1.98). Catalysed by UDP-2-acetamido-2-deoxy-ribo-hexuluronate aminotransferase: Weevi_0516.
Step 4: UDP-2-acetamido-3-amino-2,3-dideoxy-alpha-D-glucuronate => UDP-2,3-diacetamido-2,3-dideoxy-alpha-D-glucuronate. Reaction R10100. No gene is listed for this step.
Step 5: UDP-2,3-diacetamido-2,3-dideoxy-alpha-D-glucuronate => UDP-2,3-diacetamido-2,3-dideoxy-alpha-D-mannuronate. Reaction R09600. No gene is listed for this step.

Further reactions
- UDP-glucose => UDP-glucuronate. UDP-glucose + H2O + 2 NAD+ <=> UDP-glucuronate + 2 NADH + 2 H+ (R00286, EC 1.1.1.22). Catalysed by UDPglucose 6-dehydrogenase: Weevi_0961.
- UDP-N-acetyl-alpha-D-glucosamine <=> UDP-N-acetyl-D-mannosamine (R00420, EC 5.1.3.14). Catalysed by UDP-N-acetylglucosamine 2-epimerase (non-hydrolysing): Weevi_0613.
- D-Mannose 1-phosphate <=> GDP-mannose. GTP + D-Mannose 1-phosphate <=> Diphosphate + GDP-mannose (R00885, EC 2.7.7.13). Catalysed by mannose-1-phosphate guanylyltransferase: Weevi_1230.

Compounds on the reference map, across all species
UDP-glucose; UDP-N-acetyl-alpha-D-glucosamine; GDP-mannose; D-Glucose 1-phosphate; CMP-N-acetylneuraminate; UDP-glucuronate; D-Ribulose 5-phosphate; UDP-N-acetyl-D-galactosamine; N-Acetylneuraminate; D-Mannose 6-phosphate; GDP-L-fucose; CDP-glucose; D-Mannose 1-phosphate; N-Acetyl-D-mannosamine; dTDP-4-dehydro-beta-L-rhamnose; dTDP-glucose; Ferricytochrome b5; Ferrocytochrome b5; D-Arabinose 5-phosphate; UDP-N-acetyl-D-mannosamine; 3-Deoxy-D-manno-octulosonate; CDP-4-dehydro-6-deoxy-D-glucose; GDP-4-dehydro-6-deoxy-D-mannose; CDP-abequose; UDP-L-rhamnose; UDP-L-iduronate; GDP-6-deoxy-D-talose; GDP-6-deoxy-D-mannose; dTDP-6-deoxy-beta-L-talose; dTDP-L-rhamnose; N-Glycoloyl-neuraminate; CDP-3,6-dideoxy-D-glucose; CDP-3,6-dideoxy-D-mannose; CMP-N-glycoloylneuraminate; UDP-4-dehydro-6-deoxy-D-glucose; CMP-3-deoxy-D-manno-octulosonate; N-Acetyl-D-mannosamine 6-phosphate; dTDP-4-amino-4,6-dideoxy-D-glucose; CDP-4-dehydro-3,6-dideoxy-D-glucose; dTDP-4-amino-4,6-dideoxy-D-galactose; 3-Deoxy-D-manno-octulosonate 8-phosphate; N-Acetyl-alpha-D-glucosamine 1-phosphate; UDP-N-acetyl-2-amino-2-deoxy-D-glucuronate; UDP-2-acetamido-4-dehydro-2,6-dideoxyglucose; UDP-2-acetamido-4-amino-2,4,6-trideoxy-alpha-D-glucose; Sedoheptulose 7-phosphate; dTDP-4-acetamido-4,6-dideoxy-D-glucose; UDP-N-acetyl-D-mannosaminouronate; N-Acetylneuraminate 9-phosphate; ADP-D-glycero-beta-D-manno-heptose; ADP-L-glycero-beta-D-manno-heptose; dTDP-D-fucose; D-glycero-beta-D-manno-Heptose 7-phosphate; D-glycero-beta-D-manno-Heptose 1-phosphate; D-glycero-beta-D-manno-Heptose 1,7-bisphosphate; dTDP-4-oxo-6-deoxy-D-glucose; dTDP-3-oxo-6-deoxy-D-glucose; dTDP-3-amino-3,6-dideoxy-D-glucose; UDP-N-acetyl-D-galactosaminuronic acid; UDP-L-Ara4N; UDP-L-Ara4FN; UDP-L-Ara4O; Undecaprenyl phosphate alpha-L-Ara4FN; Undecaprenyl phosphate alpha-L-Ara4N; CDP-4-dehydro-3,6-dideoxy-D-glucose epimer; CDP-ascarylose; UDP-4-keto-rhamnose; UDP-2,3-diacetamido-2,3-dideoxy-alpha-D-glucuronate; UDP-2,3-diacetamido-2,3-dideoxy-alpha-D-mannuronate; UDP-2-acetamido-2,6-dideoxy-beta-L-arabino-hexos-4-ulose; D-glycero-alpha-D-manno-Heptose 7-phosphate; D-glycero-alpha-D-manno-Heptose 1,7-bisphosphate; D-glycero-alpha-D-manno-Heptose 1-phosphate; GDP-D-glycero-alpha-D-manno-heptose; dTDP-3-amino-3,6-dideoxy-alpha-D-galactopyranose; dTDP-3-dehydro-6-deoxy-alpha-D-galactopyranose; UDP-4-amino-4,6-dideoxy-N-acetyl-beta-L-altrosamine; UDP-2,4-bis(acetamido)-2,4,6-trideoxy-beta-L-altropyranose; 2,4-Bis(acetamido)-2,4,6-trideoxy-beta-L-altropyranose; Pseudaminic acid; CMP-pseudaminic acid; dTDP-3-acetamido-3,6-dideoxy-alpha-D-galactopyranose; UDP-N,N'-diacetylbacillosamine; UDP-2-acetamido-3-amino-2,3-dideoxy-alpha-D-glucuronate; UDP-2-acetamido-2-deoxy-alpha-D-ribo-hex-3-uluronate; dTDP-4-acetamido-4,6-dideoxy-alpha-D-galactose; N,N'-Diacetyllegionaminate; CMP-N,N'-diacetyllegionaminate; 2,4-Diacetamido-2,4,6-trideoxy-D-mannopyranose; GDP-4-dehydro-3,6-dideoxy-alpha-D-mannose; GDP-beta-L-colitose; GDP-4-amino-4,6-dideoxy-alpha-D-mannose; GDP-4-acetamido-4,6-dideoxy-alpha-D-mannose; dTDP-alpha-D-fucofuranose; UDP-2-acetamido-2,6-dideoxy-beta-L-talose; UDP-2-acetamido-2,6-dideoxy-beta-L-lyxo-4-hexulose; UDP-N-acetyl-beta-L-fucosamine; 3-Deoxy-D-glycero-D-galacto-non-2-ulopyranosonate; 3-Deoxy-D-glycero-D-galacto-non-2-ulopyranosonate 9-phosphate; CMP-3-deoxy-D-glycero-D-galacto-non-2-ulopyranosonate; UDP-2-acetamido-2-deoxy-alpha-D-galacturonamide; UDP-2,3-dideoxy-2-acetamido-3-acetamidino-alpha-D-mannuronic acid; UDP-2-acetamido-4-(D-alanylamino)-2,4,6-trideoxy-alpha-D-glucopyranose; UDP-2-acetamido-4-(D-alanylamino)-2,4,6-trideoxy-alpha-D-mannopyranose; 2-Acetamido-4-(D-alanylamino)-2,4,6-trideoxy-D-mannopyranose; 5-N-Acetyl-7-N-(D-alanyl)-legionaminic acid; CMP-5-N-acetyl-7-N-(D-alanyl)-legionaminic acid; UDP-2,4-diacetamido-2,4,6-trideoxy-beta-L-idose; UDP-2,4-diacetamido-2,4,6-trideoxy-beta-L-gulose; 2,4-Diacetamido-2,4,6-trideoxy-beta-L-gulose; 5,7-Diacetamido-3,5,7,9-tetradeoxy-L-glycero-D-galacto-non-2-ulosonic acid; CMP-5,7-diacetamido-3,5,7,9-tetradeoxy-L-glycero-D-galacto-non-2-ulosonic acid; dTDP-3-acetamido-3,6-dideoxy-alpha-D-glucose; UDP-2-acetamido-2,6-dideoxy-alpha-D-galactose; UDP-2-acetamido-2,6-dideoxy-alpha-D-glucose; UDP-2,6-dideoxy-2-acetamidino-beta-L-galactose; UDP-4-amino-4,6-dideoxy-N-acetyl-beta-L-idosamine; GDP-N-formyl-alpha-D-perosamine; UDP-2-acetamido-4-amino-2,4,6-trideoxy-D-galactose; UDP-2-acetamido-2-deoxy-L-altruronic acid; UDP-N-acetyl-alpha-D-xylosamine; UDP-yelosamine

Modules complete in this genome
- CMP-KDO biosynthesis, ribulose-5P => CMP-KDO (M00063)
- dTDP-L-Rha biosynthesis, Glc-1P => dTDP-L-Rha (M00793)
- UDP-GalNAcA biosynthesis, UDP-GlcNAc => UDP-GalNAcA (M01036)

Related pathways
- Pentose phosphate pathway; Fructose and mannose metabolism; Amino sugar and nucleotide sugar metabolism; Lipopolysaccharide biosynthesis
